Organism: Solanum tuberosum
Source: MapMan bin assignment (PLAZA 5.0)

Triskelion structure (4):
- LOC102591939 (clathrin light chain 1)
- LOC102604022 (clathrin light chain 1-like)
- LOC102601027 (clathrin light chain 1-like)
- LOC102585812 (clathrin light chain 2-like)

AP-1 network cargo adaptor complex (4):
- LOC102585295 (AP-1 complex subunit gamma-2-like)
- LOC102590622 (beta-adaptin-like protein B)
- LOC102603184 (AP-1 complex subunit sigma-1)
- PGSC0003DMG401006035

AP-2 cargo adaptor complex (3):
- LOC102590622 (beta-adaptin-like protein B)
- LOC102595611 (AP-2 complex subunit sigma)
- LOC102600994 (AP-2 complex subunit mu-like)

AP-3 cargo adaptor complex (4):
- PGSC0003DMG400029682
- LOC102588988 (AP-3 complex subunit mu)
- PGSC0003DMG400003596
- LOC102585437 (AP-3 complex subunit delta)

AP-4 vacuole cargo adaptor complex (3):
LOC102591040, LOC102581462, LOC102605220

AP-5 cargo adaptor complex (2):
- LOC102605092 (uncharacterized LOC102605092)
- PGSC0003DMG403014396

TPLATE cargo co-adaptor complex (7):
LOC102582120 LOC102586018 LOC102594798 LOC102596407 LOC102597779 LOC102602571 LOC102604479

Accessory factor activities (16):
- LOC102591785 (J domain-containing protein required for chloroplast accumulation response 1)
- LOC102598236 (auxilin-like protein 1)
- PGSC0003DMG402020301
- PGSC0003DMG400011780
- LOC102580495 (putative clathrin assembly protein At5g57200)
- LOC102588435 (VHS domain-containing protein At3g16270)
- LOC102584098 (putative clathrin assembly protein At2g01600)
- LOC102586759 (auxilin-like protein 1)
- LOC102579975 (putative clathrin assembly protein At1g03050)
- LOC102591567 (putative clathrin assembly protein At1g03050)
- LOC107061993 (putative clathrin assembly protein At1g25240)
- LOC102588565 (auxilin-related protein 2-like)
- LOC102589236 (clathrin coat assembly protein AP180-like)
- LOC102606396 (putative clathrin assembly protein At1g25240)
- LOC102588282 (clathrin coat assembly protein AP180)
- PGSC0003DMG401020301

MapMan bin: Vesicle trafficking > post-Golgi trafficking > clathrin coated vesicle (CCV) machinery
Identifier: 22.3.1
Parent bin: Vesicle trafficking > post-Golgi trafficking
Child terms with annotated genes: Vesicle trafficking > post-Golgi trafficking > clathrin coated vesicle (CCV) machinery > clathrin triskelion structure (4); Vesicle trafficking > post-Golgi trafficking > clathrin coated vesicle (CCV) machinery > AP-1 trans-Golgi network cargo adaptor complex (4); Vesicle trafficking > post-Golgi trafficking > clathrin coated vesicle (CCV) machinery > AP-2 cargo adaptor complex (3); Vesicle trafficking > post-Golgi trafficking > clathrin coated vesicle (CCV) machinery > AP-3 cargo adaptor complex (4); Vesicle trafficking > post-Golgi trafficking > clathrin coated vesicle (CCV) machinery > AP-4 vacuole cargo adaptor complex (3); Vesicle trafficking > post-Golgi trafficking > clathrin coated vesicle (CCV) machinery > AP-5 cargo adaptor complex (2); Vesicle trafficking > post-Golgi trafficking > clathrin coated vesicle (CCV) machinery > TPLATE cargo co-adaptor complex (7); Vesicle trafficking > post-Golgi trafficking > clathrin coated vesicle (CCV) machinery > CCV accessory factor activities (16)
